Transport in Haloferax volcanii DS2
Subsystem of KBase model GCF_000025685.1, a genome-scale metabolic model of Haloferax volcanii DS2. It holds 44 reactions and 64 genes.
The model file names no subsystems; reactions are grouped by the subsystem or pathway that their identifiers have in BiGG, VMH, KEGG or MetaCyc, so a group may be only a fragment of its pathway.

reaction | equation | compartment | EC | gene rule | PMID
Lead (Pb+2) ABC transporter | H2O [cytosol] + ATP [cytosol] + Pb [cytosol] -> ADP [cytosol] + Phosphate [cytosol] + H+ [cytosol] + Pb [extracellular space] | several | - | HVO_RS09170 and HVO_RS09200 and HVO_RS04645 and HVO_RS13125 | -
oligopeptide-transporting ATPase | H2O [cytosol] + ATP [cytosol] + L-alanylglycine [extracellular space] -> ADP [cytosol] + Phosphate [cytosol] + H+ [cytosol] + L-alanylglycine [cytosol] | several | 3.6.3.23, 3.A.1.5.- | (HVO_RS00110 and HVO_RS04980 and HVO_RS13210 and HVO_RS16475 and HVO_RS03565 and HVO_RS01595 and HVO_RS16470 and HVO_RS03360 and HVO_RS07720 and HVO_RS14900 and HVO_RS19580 and HVO_RS00375) or (HVO_RS16465 and HVO_RS14905 and HVO_RS04985 and HVO_RS00605 and HVO_RS00380 and HVO_RS03560) or (HVO_RS00395 and HVO_RS14920 and HVO_RS19585) or (HVO_RS03750 and HVO_RS03375 and HVO_RS03545 and HVO_RS00095 and HVO_RS05000 and HVO_RS00905) | -
Dipeptide transport via ABC system (ala-thr) | H2O [cytosol] + ATP [cytosol] + ala-L-Thr-L [extracellular space] -> ADP [cytosol] + Phosphate [cytosol] + H+ [cytosol] + ala-L-Thr-L [cytosol] | several | 3.A.1.5.- | (HVO_RS00110 and HVO_RS13210 and HVO_RS04980 and HVO_RS16475 and HVO_RS03565 and HVO_RS01595 and HVO_RS16470 and HVO_RS03360 and HVO_RS07720 and HVO_RS14900 and HVO_RS19580 and HVO_RS00375) or (HVO_RS16465 and HVO_RS14905 and HVO_RS04985 and HVO_RS00605 and HVO_RS00380 and HVO_RS03560) or (HVO_RS00395 and HVO_RS14920 and HVO_RS19585) or (HVO_RS03750 and HVO_RS03375 and HVO_RS03545 and HVO_RS00095 and HVO_RS05000 and HVO_RS00905) | -
phosphate ABC transporter permease protein | PPi [cytosol] + H+ [cytosol] -> PPi [extracellular space] + H+ [extracellular space] | several | - | HVO_RS19200 and HVO_RS05905 | -
Dipeptide transport via ABC system (ala-glu) | H2O [cytosol] + ATP [cytosol] + ala-L-glu-L [extracellular space] -> ADP [cytosol] + Phosphate [cytosol] + H+ [cytosol] + ala-L-glu-L [cytosol] | several | 3.A.1.5.- | (HVO_RS00110 and HVO_RS13210 and HVO_RS04980 and HVO_RS16475 and HVO_RS03565 and HVO_RS01595 and HVO_RS16470 and HVO_RS03360 and HVO_RS07720 and HVO_RS14900 and HVO_RS19580 and HVO_RS00375) or (HVO_RS16465 and HVO_RS14905 and HVO_RS04985 and HVO_RS00605 and HVO_RS00380 and HVO_RS03560) or (HVO_RS19585 and HVO_RS14920 and HVO_RS00395) or (HVO_RS03750 and HVO_RS03375 and HVO_RS03545 and HVO_RS00095 and HVO_RS05000 and HVO_RS00905) | -
salicin transport via PEP:Pyr PTS | Phosphoenolpyruvate [cytosol] + Salicin [extracellular space] <-> Pyruvate [cytosol] + Salicin-6P [cytosol] | several | - | ptsP [HVO_RS11920] | -
oligopeptide-transporting ATPase | H2O [cytosol] + ATP [cytosol] + Cys-Gly [extracellular space] -> ADP [cytosol] + Phosphate [cytosol] + H+ [cytosol] + Cys-Gly [cytosol] | several | 3.6.3.23, 3.A.1.5.- | (HVO_RS00110 and HVO_RS04980 and HVO_RS13210 and HVO_RS16475 and HVO_RS03565 and HVO_RS01595 and HVO_RS16470 and HVO_RS03360 and HVO_RS07720 and HVO_RS14900 and HVO_RS19580 and HVO_RS00375) or (HVO_RS16465 and HVO_RS14905 and HVO_RS04985 and HVO_RS00605 and HVO_RS00380 and HVO_RS03560) or (HVO_RS00395 and HVO_RS14920 and HVO_RS19585) or (HVO_RS03750 and HVO_RS03375 and HVO_RS03545 and HVO_RS00095 and HVO_RS05000 and HVO_RS00905) | -
Ammonia transport via diffusion | NH3 [extracellular space] <-> NH3 [cytosol] | several | - | HVO_RS05115 and HVO_RS05105 | -
oligopeptide-transporting ATPase | H2O [cytosol] + ATP [cytosol] + Gly-Met [extracellular space] -> ADP [cytosol] + Phosphate [cytosol] + H+ [cytosol] + Gly-Met [cytosol] | several | 3.6.3.23, 3.A.1.5.- | (HVO_RS00110 and HVO_RS13210 and HVO_RS04980 and HVO_RS16475 and HVO_RS03565 and HVO_RS01595 and HVO_RS16470 and HVO_RS03360 and HVO_RS14900 and HVO_RS07720 and HVO_RS19580 and HVO_RS00375) or (HVO_RS16465 and HVO_RS14905 and HVO_RS04985 and HVO_RS00605 and HVO_RS00380 and HVO_RS03560) or (HVO_RS19585 and HVO_RS14920 and HVO_RS00395) or (HVO_RS03750 and HVO_RS03375 and HVO_RS03545 and HVO_RS00095 and HVO_RS05000 and HVO_RS00905) | -
cytochrome oxidase bo3 (ubiquinol-8: 2.5 protons) | 0.5 O2 [cytosol] + 2.5 H+ [cytosol] + Ubiquinol-8 [cytosol] -> H2O [cytosol] + 2.5 H+ [extracellular space] + Ubiquinone-8 [cytosol] | several | - | (HVO_RS06925 and HVO_RS06930) or sdhC [HVO_RS18295] or (HVO_RS00795 and HVO_RS00790 and HVO_RS17515 and HVO_RS08740 and HVO_RS17520) | -
oligopeptide-transporting ATPase | H2O [cytosol] + ATP [cytosol] + ala-L-asp-L [extracellular space] -> ADP [cytosol] + Phosphate [cytosol] + H+ [cytosol] + ala-L-asp-L [cytosol] | several | 3.6.3.23, 3.A.1.5.- | (HVO_RS00110 and HVO_RS04980 and HVO_RS13210 and HVO_RS16475 and HVO_RS03565 and HVO_RS01595 and HVO_RS16470 and HVO_RS03360 and HVO_RS07720 and HVO_RS14900 and HVO_RS19580 and HVO_RS00375) or (HVO_RS16465 and HVO_RS14905 and HVO_RS04985 and HVO_RS00605 and HVO_RS00380 and HVO_RS03560) or (HVO_RS00395 and HVO_RS14920 and HVO_RS19585) or (HVO_RS03750 and HVO_RS03375 and HVO_RS03545 and HVO_RS00095 and HVO_RS05000 and HVO_RS00905) | -
Gly-Phe ABC transporters | H2O [cytosol] + ATP [cytosol] + Gly-Phe [extracellular space] -> ADP [cytosol] + Phosphate [cytosol] + H+ [cytosol] + Gly-Phe [cytosol] | several | 3.A.1.5.- | (HVO_RS00110 and HVO_RS13210 and HVO_RS04980 and HVO_RS16475 and HVO_RS03565 and HVO_RS01595 and HVO_RS16470 and HVO_RS03360 and HVO_RS14900 and HVO_RS07720 and HVO_RS19580 and HVO_RS00375) or (HVO_RS16465 and HVO_RS14905 and HVO_RS04985 and HVO_RS00605 and HVO_RS00380 and HVO_RS03560) or (HVO_RS19585 and HVO_RS14920 and HVO_RS00395) or (HVO_RS03750 and HVO_RS03375 and HVO_RS03545 and HVO_RS00095 and HVO_RS05000 and HVO_RS00905) | -
Gly-Cys ABC transporters | H2O [cytosol] + ATP [cytosol] + Gly-Cys [extracellular space] -> ADP [cytosol] + Phosphate [cytosol] + H+ [cytosol] + Gly-Cys [cytosol] | several | 3.A.1.5.- | (HVO_RS00110 and HVO_RS04980 and HVO_RS13210 and HVO_RS16475 and HVO_RS03565 and HVO_RS01595 and HVO_RS16470 and HVO_RS03360 and HVO_RS07720 and HVO_RS14900 and HVO_RS19580 and HVO_RS00375) or (HVO_RS16465 and HVO_RS14905 and HVO_RS04985 and HVO_RS00605 and HVO_RS00380 and HVO_RS03560) or (HVO_RS00395 and HVO_RS14920 and HVO_RS19585) or (HVO_RS03750 and HVO_RS03375 and HVO_RS03545 and HVO_RS00095 and HVO_RS05000 and HVO_RS00905) | -
oligopeptide-transporting ATPase | H2O [cytosol] + ATP [cytosol] + Gly-Gln [extracellular space] -> ADP [cytosol] + Phosphate [cytosol] + H+ [cytosol] + Gly-Gln [cytosol] | several | 3.6.3.23, 3.A.1.5.- | (HVO_RS00110 and HVO_RS04980 and HVO_RS13210 and HVO_RS16475 and HVO_RS03565 and HVO_RS01595 and HVO_RS16470 and HVO_RS03360 and HVO_RS14900 and HVO_RS07720 and HVO_RS19580 and HVO_RS00375) or (HVO_RS16465 and HVO_RS14905 and HVO_RS04985 and HVO_RS00605 and HVO_RS00380 and HVO_RS03560) or (HVO_RS19585 and HVO_RS14920 and HVO_RS00395) or (HVO_RS03750 and HVO_RS03375 and HVO_RS03545 and HVO_RS00095 and HVO_RS05000 and HVO_RS00905) | -
ATP phosphohydrolase (vitamin B12-importing) | H2O [cytosol] + ATP [cytosol] + Vitamin B12r [extracellular space] -> ADP [cytosol] + Phosphate [cytosol] + H+ [cytosol] + Vitamin B12r [cytosol] | several | 3.6.3.33 | btuC [HVO_RS10040] and HVO_RS10035 and HVO_RS08520 and HVO_RS10045 | -
Inorganic phosphate transporter | Phosphate [cytosol] + H+ [cytosol] -> Phosphate [extracellular space] + H+ [extracellular space] | several | 2.A.20.-.- | HVO_RS19200 and HVO_RS05905 | -
Gly-Try ABC transporters | H2O [cytosol] + ATP [cytosol] + Gly-Tyr [extracellular space] -> ADP [cytosol] + Phosphate [cytosol] + H+ [cytosol] + Gly-Tyr [cytosol] | several | 3.A.1.5.- | (HVO_RS00110 and HVO_RS13210 and HVO_RS04980 and HVO_RS16475 and HVO_RS03565 and HVO_RS01595 and HVO_RS16470 and HVO_RS03360 and HVO_RS14900 and HVO_RS07720 and HVO_RS19580 and HVO_RS00375) or (HVO_RS16465 and HVO_RS14905 and HVO_RS04985 and HVO_RS00605 and HVO_RS00380 and HVO_RS03560) or (HVO_RS19585 and HVO_RS14920 and HVO_RS00395) or (HVO_RS03750 and HVO_RS03375 and HVO_RS03545 and HVO_RS00095 and HVO_RS05000 and HVO_RS00905) | -
Proton sodium antiport | H+ [cytosol] + Na+ [extracellular space] <-> H+ [extracellular space] + Na+ [cytosol] | several | - | (HVO_RS12415 and HVO_RS11420) or (HVO_RS12415 and arcD [HVO_RS14765] and HVO_RS11420 and arcD [HVO_RS07335]) | -
cobalt transport in/out via permease (no H+) | Co2+ [cytosol] <-> Co2+ [extracellular space] | several | - | corA [HVO_RS12750] | -
chlorideion transport out via diffusion | Cl- [cytosol] <-> Cl- [extracellular space] | several | - | HVO_RS02630 | -
oligopeptide-transporting ATPase | H2O [cytosol] + ATP [cytosol] + Ala-Leu [extracellular space] -> ADP [cytosol] + Phosphate [cytosol] + H+ [cytosol] + Ala-Leu [cytosol] | several | 3.6.3.23, 3.A.1.5.- | (HVO_RS00110 and HVO_RS04980 and HVO_RS13210 and HVO_RS16475 and HVO_RS03565 and HVO_RS01595 and HVO_RS16470 and HVO_RS03360 and HVO_RS07720 and HVO_RS14900 and HVO_RS19580 and HVO_RS00375) or (HVO_RS16465 and HVO_RS14905 and HVO_RS04985 and HVO_RS00605 and HVO_RS00380 and HVO_RS03560) or (HVO_RS00395 and HVO_RS14920 and HVO_RS19585) or (HVO_RS03750 and HVO_RS03375 and HVO_RS03545 and HVO_RS00095 and HVO_RS05000 and HVO_RS00905) | -
nitrate-transporting ATPase | H2O [cytosol] + ATP [cytosol] + Nitrate [extracellular space] -> ADP [cytosol] + Phosphate [cytosol] + H+ [cytosol] + Nitrate [cytosol] | several | 3.6.3.26, 7.3.2.e | HVO_RS12405 | -
nitrate transport in via proton symport | H+ [extracellular space] + Nitrate [extracellular space] <-> H+ [cytosol] + Nitrate [cytosol] | several | - | HVO_RS12920 | -
oligopeptide-transporting ATPase | H2O [cytosol] + ATP [cytosol] + gly-asp-L [extracellular space] -> ADP [cytosol] + Phosphate [cytosol] + H+ [cytosol] + gly-asp-L [cytosol] | several | 3.6.3.23 | (HVO_RS00110 and HVO_RS13210 and HVO_RS04980 and HVO_RS16475 and HVO_RS03565 and HVO_RS01595 and HVO_RS16470 and HVO_RS03360 and HVO_RS14900 and HVO_RS07720 and HVO_RS19580 and HVO_RS00375) or (HVO_RS16465 and HVO_RS14905 and HVO_RS04985 and HVO_RS00605 and HVO_RS00380 and HVO_RS03560) or (HVO_RS00395 and HVO_RS14920 and HVO_RS19585) or (HVO_RS03750 and HVO_RS03375 and HVO_RS03545 and HVO_RS00095 and HVO_RS05000 and HVO_RS00905) | -
Hypoxanthine ion-coupled transport | H+ [extracellular space] + HYXN [extracellular space] <-> H+ [cytosol] + HYXN [cytosol] | several | - | HVO_RS06315 | -
Dipeptide transport via ABC system (gly-pro-L) | H2O [cytosol] + ATP [cytosol] + gly-pro-L [extracellular space] -> ADP [cytosol] + Phosphate [cytosol] + H+ [cytosol] + gly-pro-L [cytosol] | several | 3.A.1.5.- | (HVO_RS00110 and HVO_RS13210 and HVO_RS04980 and HVO_RS16475 and HVO_RS03565 and HVO_RS01595 and HVO_RS16470 and HVO_RS03360 and HVO_RS14900 and HVO_RS07720 and HVO_RS19580 and HVO_RS00375) or (HVO_RS16465 and HVO_RS14905 and HVO_RS04985 and HVO_RS00605 and HVO_RS00380 and HVO_RS03560) or (HVO_RS00395 and HVO_RS14920 and HVO_RS19585) or (HVO_RS03750 and HVO_RS03375 and HVO_RS03545 and HVO_RS00095 and HVO_RS05000 and HVO_RS00905) | -
cytochrome-c oxidase (H+/e- = 2) | 0.5 O2 [cytosol] + 6 H+ [cytosol] + 2 Cytochrome c2+ [cytosol] <-> H2O [cytosol] + 4 H+ [extracellular space] + 2 Cytochrome c3+ [cytosol] | several | 1.9.3.1 | coxB [HVO_RS09565] and HVO_RS12605 and HVO_RS10170 and coxB [HVO_RS12610] and HVO_RS09045 | -
Gly-Leu ABC transporters | H2O [cytosol] + ATP [cytosol] + Gly-Leu [extracellular space] -> ADP [cytosol] + Phosphate [cytosol] + H+ [cytosol] + Gly-Leu [cytosol] | several | 3.A.1.5.- | (HVO_RS00110 and HVO_RS13210 and HVO_RS04980 and HVO_RS16475 and HVO_RS03565 and HVO_RS01595 and HVO_RS16470 and HVO_RS03360 and HVO_RS14900 and HVO_RS07720 and HVO_RS19580 and HVO_RS00375) or (HVO_RS16465 and HVO_RS14905 and HVO_RS04985 and HVO_RS00605 and HVO_RS00380 and HVO_RS03560) or (HVO_RS00395 and HVO_RS14920 and HVO_RS19585) or (HVO_RS03750 and HVO_RS03375 and HVO_RS03545 and HVO_RS00095 and HVO_RS05000 and HVO_RS00905) | -
Biotin ABC transporter | H2O [cytosol] + ATP [cytosol] + BIOT [extracellular space] -> ADP [cytosol] + Phosphate [cytosol] + H+ [cytosol] + BIOT [cytosol] | several | - | HVO_RS05765 | -
O2 transport via diffusion | O2 [extracellular space] <-> O2 [cytosol] | several | - | - | -
Vitamin ABC transport | H2O [cytosol] + ATP [cytosol] + Vitamin B12 [extracellular space] -> ADP [cytosol] + Phosphate [cytosol] + H+ [cytosol] + Vitamin B12 [cytosol] | several | - | btuC [HVO_RS10040] and HVO_RS10035 and HVO_RS08520 and HVO_RS10045 | -
choline transport via proton symport | H+ [extracellular space] + Choline [extracellular space] <-> H+ [cytosol] + Choline [cytosol] | several | - | HVO_RS00055 and HVO_RS01265 | -
Dipeptide transport via ABC system (gly-glu) | H2O [cytosol] + ATP [cytosol] + gly-glu-L [extracellular space] -> ADP [cytosol] + Phosphate [cytosol] + H+ [cytosol] + gly-glu-L [cytosol] | several | - | (HVO_RS00110 and HVO_RS04980 and HVO_RS13210 and HVO_RS16475 and HVO_RS03565 and HVO_RS01595 and HVO_RS16470 and HVO_RS03360 and HVO_RS14900 and HVO_RS07720 and HVO_RS19580 and HVO_RS00375) or (HVO_RS16465 and HVO_RS14905 and HVO_RS04985 and HVO_RS00605 and HVO_RS00380 and HVO_RS03560) or (HVO_RS19585 and HVO_RS14920 and HVO_RS00395) or (HVO_RS03750 and HVO_RS03375 and HVO_RS03545 and HVO_RS00095 and HVO_RS05000 and HVO_RS00905) | -
oligopeptide-transporting ATPase | H2O [cytosol] + ATP [cytosol] + Ala-Gln [extracellular space] -> ADP [cytosol] + Phosphate [cytosol] + H+ [cytosol] + Ala-Gln [cytosol] | several | 3.6.3.23, 3.A.1.5.- | (HVO_RS00110 and HVO_RS04980 and HVO_RS13210 and HVO_RS16475 and HVO_RS03565 and HVO_RS01595 and HVO_RS16470 and HVO_RS03360 and HVO_RS07720 and HVO_RS14900 and HVO_RS19580 and HVO_RS00375) or (HVO_RS16465 and HVO_RS14905 and HVO_RS04985 and HVO_RS00605 and HVO_RS00380 and HVO_RS03560) or (HVO_RS00395 and HVO_RS14920 and HVO_RS19585) or (HVO_RS03750 and HVO_RS03375 and HVO_RS03545 and HVO_RS00095 and HVO_RS05000 and HVO_RS00905) | -
Dipeptide transport via ABC system (met-ala) | H2O [cytosol] + ATP [cytosol] + met-L-ala-L [extracellular space] -> ADP [cytosol] + Phosphate [cytosol] + H+ [cytosol] + met-L-ala-L [cytosol] | several | 3.A.1.5.- | (HVO_RS00110 and HVO_RS13210 and HVO_RS04980 and HVO_RS16475 and HVO_RS03565 and HVO_RS01595 and HVO_RS16470 and HVO_RS03360 and HVO_RS14900 and HVO_RS07720 and HVO_RS19580 and HVO_RS00375) or (HVO_RS16465 and HVO_RS14905 and HVO_RS04985 and HVO_RS00605 and HVO_RS00380 and HVO_RS03560) or (HVO_RS19585 and HVO_RS14920 and HVO_RS00395) or (HVO_RS03750 and HVO_RS03375 and HVO_RS03545 and HVO_RS00095 and HVO_RS05000 and HVO_RS00905) | -
Dipeptide transport via ABC system (gly-asn) | H2O [cytosol] + ATP [cytosol] + gly-asn-L [extracellular space] -> ADP [cytosol] + Phosphate [cytosol] + H+ [cytosol] + gly-asn-L [cytosol] | several | 3.A.1.5.- | (HVO_RS00110 and HVO_RS13210 and HVO_RS04980 and HVO_RS16475 and HVO_RS03565 and HVO_RS01595 and HVO_RS16470 and HVO_RS03360 and HVO_RS14900 and HVO_RS07720 and HVO_RS19580 and HVO_RS00375) or (HVO_RS16465 and HVO_RS14905 and HVO_RS04985 and HVO_RS00605 and HVO_RS00380 and HVO_RS03560) or (HVO_RS00395 and HVO_RS14920 and HVO_RS19585) or (HVO_RS03750 and HVO_RS03375 and HVO_RS03545 and HVO_RS00095 and HVO_RS05000 and HVO_RS00905) | -
oligopeptide-transporting ATPase | H2O [cytosol] + ATP [cytosol] + Ala-His [extracellular space] -> ADP [cytosol] + Phosphate [cytosol] + H+ [cytosol] + Ala-His [cytosol] | several | 3.6.3.23, 3.A.1.5.- | (HVO_RS00110 and HVO_RS13210 and HVO_RS04980 and HVO_RS16475 and HVO_RS03565 and HVO_RS01595 and HVO_RS16470 and HVO_RS03360 and HVO_RS14900 and HVO_RS07720 and HVO_RS19580 and HVO_RS00375) or (HVO_RS16465 and HVO_RS14905 and HVO_RS04985 and HVO_RS00605 and HVO_RS00380 and HVO_RS03560) or (HVO_RS00395 and HVO_RS14920 and HVO_RS19585) or (HVO_RS03750 and HVO_RS03375 and HVO_RS03545 and HVO_RS00095 and HVO_RS05000 and HVO_RS00905) | -
Myo-inositol transporter 1 | H+ [extracellular space] + L-Inositol [extracellular space] <-> H+ [cytosol] + L-Inositol [cytosol] | several | - | HVO_RS07320 | -
CO2 transporter via diffusion | CO2 [extracellular space] <-> CO2 [cytosol] | several | - | - | -
sulfate transport in via proton symport | Sulfate [extracellular space] + H+ [extracellular space] -> Sulfate [cytosol] + H+ [cytosol] | several | 2.A.53.-.- | - | -
Copper transport via ABC system | H2O [cytosol] + ATP [cytosol] + Cu2+ [extracellular space] -> ADP [cytosol] + Phosphate [cytosol] + Cu2+ [cytosol] + H+ [cytosol] | several | - | HVO_RS09170 and HVO_RS04645 and HVO_RS13125 and HVO_RS09200 | -
Copper-transporting ATPase | H2O [cytosol] + ATP [cytosol] + Cu2+ [cytosol] -> ADP [cytosol] + Phosphate [cytosol] + Cu2+ [extracellular space] + H+ [cytosol] | several | 3.6.3.-, 3.6.3.4, 3.A.3.-.- | HVO_RS09170 and HVO_RS04645 and HVO_RS13125 and HVO_RS09200 | -
Mg2+-importing ATPase | H2O [cytosol] + ATP [cytosol] + Mg [extracellular space] -> ADP [cytosol] + Phosphate [cytosol] + H+ [cytosol] + Mg [cytosol] | several | 3.6.3.2, 7.2.2.m | - | -
magnesium transport in/out via permease (no H+) | Mg [cytosol] <-> Mg [extracellular space] | several | 1.A.35.-.- | corA [HVO_RS12750] | -